MapMan bin: RNA processing > organelle machinery > pre-RNA splicing > plastidial RNA splicing
Species: Lotus japonicus
Database: MapMan bin assignment (MapMan store resource 543)
Identifier: 16.6.1.1
Parent bin: RNA processing > organelle machinery > pre-RNA splicing
Child terms with annotated genes: RNA processing > organelle machinery > pre-RNA splicing > plastidial RNA splicing > CFM-type splicing factor families (8); RNA processing > organelle machinery > pre-RNA splicing > plastidial RNA splicing > group-II intron splicing RNA helicase (RH3) (2); RNA processing > organelle machinery > pre-RNA splicing > plastidial RNA splicing > splicing factor (mTERF4) (1); RNA processing > organelle machinery > pre-RNA splicing > plastidial RNA splicing > splicing factor (THA8) (1); RNA processing > organelle machinery > pre-RNA splicing > plastidial RNA splicing > splicing factor (cPTH ) (2); RNA processing > organelle machinery > pre-RNA splicing > plastidial RNA splicing > group-II intron splicing RNA helicase (ISE2) (1); RNA processing > organelle machinery > pre-RNA splicing > plastidial RNA splicing > splicing factor (WSL4) (1); RNA processing > organelle machinery > pre-RNA splicing > plastidial RNA splicing > splicing factor (PBF2) (1); RNA processing > organelle machinery > pre-RNA splicing > plastidial RNA splicing > splicing factor (CRR16) (2); RNA processing > organelle machinery > pre-RNA splicing > plastidial RNA splicing > splicing factor (U18-L8) (1); RNA processing > organelle machinery > pre-RNA splicing > plastidial RNA splicing > mRNA processing factor (SOT5) (1); RNA processing > organelle machinery > pre-RNA splicing > plastidial RNA splicing > splicing factor (OTP51) (1); RNA processing > organelle machinery > pre-RNA splicing > plastidial RNA splicing > organelle RNA splicing factor (APO) (8); RNA processing > organelle machinery > pre-RNA splicing > plastidial RNA splicing > splicing factor (PDM3) (2); RNA processing > organelle machinery > pre-RNA splicing > plastidial RNA splicing > splicing factor (PDM4) (1); RNA processing > organelle machinery > pre-RNA splicing > plastidial RNA splicing > splicing factor (HPE1) (2); RNA processing > organelle machinery > pre-RNA splicing > plastidial RNA splicing > trans-splicing factor (EMB2654) (1); RNA processing > organelle machinery > pre-RNA splicing > plastidial RNA splicing > trans-splicing factor (PPR4) (1); RNA processing > organelle machinery > pre-RNA splicing > plastidial RNA splicing > maturase (MatK) (1); RNA processing > organelle machinery > pre-RNA splicing > plastidial RNA splicing > ribonuclease (RNC1) (2); RNA processing > organelle machinery > pre-RNA splicing > plastidial RNA splicing > basal splicing factor (WTF1) (2)

RNA processing > organelle machinery > pre-RNA splicing > plastidial RNA splicing > CFM-type splicing factor families (8):
lotjagi1g1v0547600, lotjagi1g1v0548200, lotjagi2g1v0222200, lotjagi2g1v0251500, lotjagi3g1v0513600, lotjagi4g1v0153800, lotjagi4g1v0446800, lotjagi5g1v0186400

RNA processing > organelle machinery > pre-RNA splicing > plastidial RNA splicing > group-II intron splicing RNA helicase (RH3) (2):
- lotjagi1g1v0752900_lc
- lotjagi5g1v0235500

RNA processing > organelle machinery > pre-RNA splicing > plastidial RNA splicing > splicing factor (mTERF4) (1):
- lotjagi1g1v0127000

RNA processing > organelle machinery > pre-RNA splicing > plastidial RNA splicing > splicing factor (THA8) (1):
lotjagi4g1v0206100

RNA processing > organelle machinery > pre-RNA splicing > plastidial RNA splicing > splicing factor (cPTH ) (2):
- lotjagi4g1v0350500
- lotjagi4g1v0451600

RNA processing > organelle machinery > pre-RNA splicing > plastidial RNA splicing > group-II intron splicing RNA helicase (ISE2) (1):
lotjagi2g1v0312600

RNA processing > organelle machinery > pre-RNA splicing > plastidial RNA splicing > splicing factor (WSL4) (1):
lotjagi1g1v0415300

RNA processing > organelle machinery > pre-RNA splicing > plastidial RNA splicing > splicing factor (PBF2) (1):
- lotjagi2g1v0100600

RNA processing > organelle machinery > pre-RNA splicing > plastidial RNA splicing > splicing factor (CRR16) (2):
lotjagi3g1v0069200, lotjagi2g1v0084300

RNA processing > organelle machinery > pre-RNA splicing > plastidial RNA splicing > splicing factor (U18-L8) (1):
lotjagi2g1v0302700

RNA processing > organelle machinery > pre-RNA splicing > plastidial RNA splicing > mRNA processing factor (SOT5) (1):
lotjagi3g1v0543600

RNA processing > organelle machinery > pre-RNA splicing > plastidial RNA splicing > splicing factor (OTP51) (1):
- lotjagi2g1v0008500

RNA processing > organelle machinery > pre-RNA splicing > plastidial RNA splicing > organelle RNA splicing factor (APO) (8):
lotjagi1g1v0115800 lotjagi1g1v0131700 lotjagi2g1v0073700 lotjagi2g1v0162600 lotjagi2g1v0459100 lotjagi3g1v0190900 lotjagi3g1v0197800 lotjagi6g1v0202800

RNA processing > organelle machinery > pre-RNA splicing > plastidial RNA splicing > splicing factor (PDM3) (2):
lotjagi6g1v0036900_lc, lotjagi6g1v0036700

RNA processing > organelle machinery > pre-RNA splicing > plastidial RNA splicing > splicing factor (PDM4) (1):
- lotjagi4g1v0368700

RNA processing > organelle machinery > pre-RNA splicing > plastidial RNA splicing > splicing factor (HPE1) (2):
- lotjagi2g1v0315000_lc
- lotjagi2g1v0315100

RNA processing > organelle machinery > pre-RNA splicing > plastidial RNA splicing > trans-splicing factor (EMB2654) (1):
- lotjagi1g1v0672300

RNA processing > organelle machinery > pre-RNA splicing > plastidial RNA splicing > trans-splicing factor (PPR4) (1):
lotjagi6g1v0015400

RNA processing > organelle machinery > pre-RNA splicing > plastidial RNA splicing > maturase (MatK) (1):
matK

RNA processing > organelle machinery > pre-RNA splicing > plastidial RNA splicing > ribonuclease (RNC1) (2):
- lotjagi4g1v0097200
- lotjagi2g1v0407000

RNA processing > organelle machinery > pre-RNA splicing > plastidial RNA splicing > basal splicing factor (WTF1) (2):
lotjagi6g1v0017300, lotjagi1g1v0635800
